A KEGG organism pathway
Organism: Candidatus Vallotia laricis (Prokaryotes > Bacteria > Betaproteobacteria > Vallotiella)
Genes are placed on KEGG's reference pathway by orthology. The organism may not use every step.

## Reactions
- di-trans,poly-cis-Undecaprenyl diphosphate => di-trans,poly-cis-Undecaprenyl phosphate. di-trans,poly-cis-Undecaprenyl diphosphate + H2O <=> di-trans,poly-cis-Undecaprenyl phosphate + Orthophosphate (R05627, EC 3.6.1.27). Catalysed by undecaprenyl-diphosphatase: uppP (GKR41_00634).

The pathway described above: Teichoic acid biosynthesis - Candidatus Vallotia laricis
KEGG pathway vla00552
Class: Metabolism > Glycan biosynthesis and metabolism
